Hopanoid biosynthesis in Pradoshia eiseniae

Class: Secondary metabolite biosynthesis. Proteins placed by automatic annotation (unreviewed entries).

Other members. Genes: CYL18_04800 (A0A2S7N584)
